DTMP biosynthesis via salvage pathway in Pseudosulfitobacter pseudonitzschiae

Class: Pyrimidine metabolism. Proteins placed by automatic annotation (unreviewed entries).

Sub-pathway: dTMP from thymine
Step 1 of 2: thymidine phosphorylase (EC 2.4.2.4); pyrimidine-nucleoside phosphorylase (EC 2.4.2.2). Genes: deoA (SUH3_14600, A0A073J3Q6), deoA (SULPSESMR1_02354, A0A221K2E9)
  thymidine + phosphate = 2-deoxy-alpha-D-ribose 1-phosphate + thymine [RHEA:16037]
